Organism: Klebsiella indica. Proteins placed by automatic annotation (unreviewed entries).

Member: 3-deoxy-manno-octulosonate-8-phosphatase (EC 3.1.3.45). Genes: kdsC (FE839_22170, A0A5R9L9E8)
  3-deoxy-alpha-D-manno-2-octulosonate-8-phosphate + H2O = 3-deoxy-alpha-D-manno-oct-2-ulosonate + phosphate [RHEA:11500]
Member: 3-deoxy-8-phosphooctulonate synthase (EC 2.5.1.55). Genes: kdsA (FE839_08150, A0A5R9LKW7)
  D-arabinose 5-phosphate + phosphoenolpyruvate + H2O = 3-deoxy-alpha-D-manno-2-octulosonate-8-phosphate + phosphate [RHEA:14053]
Member: UDP-4-amino-4-deoxy-L-arabinose formyltransferase (EC 2.1.2.13); UDP-glucuronic acid oxidase (UDP-4-keto-hexauronic acid decarboxylating) (EC 1.1.1.305). Genes: arnA (FE839_04085, A0A5R9LMR5)
  UDP-4-amino-4-deoxy-beta-L-arabinose + (6R)-10-formyltetrahydrofolate = UDP-4-deoxy-4-formamido-beta-L-arabinose + (6S)-5,6,7,8-tetrahydrofolate + H(+) [RHEA:24706]
  UDP-alpha-D-glucuronate + NAD(+) = UDP-beta-L-threo-pentopyranos-4-ulose + CO2 + NADH [RHEA:24702]
Member: UDP-4-amino-4-deoxy-L-arabinose aminotransferase (EC 2.6.1.87). Genes: arnB (FE839_04095, A0A5R9LNE7)
  UDP-4-amino-4-deoxy-beta-L-arabinose + 2-oxoglutarate = UDP-beta-L-threo-pentopyranos-4-ulose + L-glutamate [RHEA:24710]
Member: undecaprenyl-phosphate 4-deoxy-4-formamido-L-arabinose transferase (EC 2.4.2.53). Genes: arnC (FE839_04090, A0A5R9LMS8)
  UDP-4-deoxy-4-formamido-beta-L-arabinose + di-trans,octa-cis-undecaprenyl phosphate = 4-deoxy-4-formamido-alpha-L-arabinopyranosyl di-trans,octa-cis-undecaprenyl phosphate + UDP [RHEA:27722]
Member: 4-deoxy-4-formamido-L-arabinose-phosphoundecaprenol deformylase (EC 3.5.1.n3). Genes: arnD (FE839_04080, A0A5R9LMP0)
  4-deoxy-4-formamido-alpha-L-arabinopyranosyl di-trans,octa-cis-undecaprenyl phosphate + H2O = 4-amino-4-deoxy-alpha-L-arabinopyranosyl di-trans,octa-cis-undecaprenyl phosphate + formate [RHEA:27734]
Member: Kdo2-lipid IVA acyltransferase (EC 2.3.1.241). Genes: lpxL (FE839_12595, A0A5R9LHF5)
  an alpha-Kdo-(2->4)-alpha-Kdo-(2->6)-lipid IVA + a fatty acyl-[ACP] = an alpha-Kdo-(2->4)-alpha-Kdo-(2->6)-(acyl)-lipid IVA + holo-[ACP] [RHEA:69396]
Member: acyl-Kdo2-lipid IVA acyltransferase (EC 2.3.1.243). Genes: msbB (FE839_14390, A0A5R9LFZ3)
  an alpha-Kdo-(2->4)-alpha-Kdo-(2->6)-(acyl)-lipid IVA + a fatty acyl-[ACP] = an alpha-Kdo-(2->4)-alpha-Kdo-(2->6)-lipid A + holo-[ACP] [RHEA:69400]
Member: Kdo2-lipid IVA palmitoleoyltransferase (EC 2.3.1.242). Genes: lpxP (FE839_13115, A0A5R9LHA7)
  an alpha-Kdo-(2->4)-alpha-Kdo-(2->6)-lipid IVA + a fatty acyl-[ACP] = an acyl-alpha-Kdo-(2->4)-alpha-Kdo-(2->6)-lipid IVA + holo-[ACP] [RHEA:74287]
Member: Kdo2-lipid A phosphotransferase (EC 2.7.4.29); undecaprenyl-diphosphate phosphatase (EC 3.6.1.27). Genes: lpxT (FE839_06380, A0A5R9LLJ3)
  an alpha-Kdo-(2->4)-alpha-Kdo-(2->6)-lipid A + di-trans,octa-cis-undecaprenyl diphosphate = an alpha-D-Kdo-(2->4)-alpha-D-Kdo-(2->6)-lipid A 1-diphosphate + di-trans,octa-cis-undecaprenyl phosphate [RHEA:74291]
  di-trans,octa-cis-undecaprenyl diphosphate + H2O = di-trans,octa-cis-undecaprenyl phosphate + phosphate + H(+) [RHEA:28094]
Other members. Genes: arnF (FE839_04065, A0A5R9LM98), arnE (FE839_04070, A0A5R9LMQ0)

Pathway: lipopolysaccharide biosynthesis (bacterial outer membrane biogenesis) in Klebsiella indica.
